Protein lipoylation via endogenous pathway in Cryptococcus floricola

Class: Protein modification. Proteins placed by automatic annotation (unreviewed entries).

Sub-pathway: protein N(6)-(lipoyl)lysine from octanoyl-[acyl-carrier-protein]
Step 2 of 2: lipoyl synthase (EC 2.8.1.8). Genes: B9479_000500 (A0A5D3B774)
  [[Fe-S] cluster scaffold protein carrying a second [4Fe-4S](2+) cluster] + N(6)-octanoyl-L-lysyl-[protein] + 2 oxidized [2Fe-2S]-[ferredoxin] + 2 S-adenosyl-L-methionine + 4 H(+) = [[Fe-S] cluster scaffold protein] + N(6)-[(R)-dihydrolipoyl]-L-lysyl-[protein] + 4 Fe(3+) + 2 hydrogen sulfide + 2 5'-deoxyadenosine + 2 L-methionine + 2 reduced [2Fe-2S]-[ferredoxin] [RHEA:16585]

Not placed at a step:
Other members. Genes: B9479_006216 (A0A5D3ATR0)
